Organism: Streptomyces alkaliterrae. Proteins placed by automatic annotation (unreviewed entries).

Sub-pathway: malonyl-CoA from acetyl-CoA
Step 1 of 1: acetyl-CoA carboxytransferase (EC 2.1.3.15). Genes: FNX44_012130 (A0A5P0YQT1)
  N(6)-carboxybiotinyl-L-lysyl-[protein] + acetyl-CoA = N(6)-biotinyl-L-lysyl-[protein] + malonyl-CoA [RHEA:54728]

Pathway: malonyl-CoA biosynthesis (lipid metabolism) in Streptomyces alkaliterrae.
